Starch and sucrose metabolism in Leuconostoc sp. (strain C2)
Subsystem of Path2Models BMID000000141130, a genome-scale metabolic model of Leuconostoc sp. (strain C2). It holds 16 reactions and 26 genes.
The model assigns no subsystems; reactions are grouped by the KEGG pathway of their KEGG reaction, so a group may be only a fragment of its pathway. Arrows are two-way because the pipeline did not curate directions.

1. alpha-D-Glucose 6-phosphate ketol-isomerase, EC 5.3.1.9
   beta-D-fructofuranose 6-phosphate(2-) <=> alpha-D-glucose 6-phosphate(2-)  (intracellular)
   Genes: LGMK_07440 or MetaCyc_GHM6_1535_MONOMER

2. alpha-D-Glucose 1-phosphate 1,6-phosphomutase, EC 5.4.2.10, 5.4.2.2, 5.4.2.5, 5.4.2.6, 5.4.2.8
   alpha-D-glucose 6-phosphate(2-) <=> alpha-D-glucose 1-phosphate(2-)  (intracellular)
   Genes: LGMK_03760 or MetaCyc_GHM6_754_MONOMER

3. UTP:alpha-D-glucose-1-phosphate uridylyltransferase, EC 2.7.7.9
   H(+) + diphosphate(3-) + UDP-D-glucose(2-) <=> H(+) + UTP (3-) + alpha-D-glucose 1-phosphate(2-)  (intracellular)
   Genes: LGMK_03780 or MetaCyc_GHM6_758_MONOMER

4. sucrose:phosphate alpha-D-glucosyltransferase, EC 2.4.1.7
   sucrose + phosphate <=> beta-D-fructofuranose + alpha-D-glucose 1-phosphate(2-)  (intracellular)
   Genes: LGMK_03765 or MetaCyc_GHM6_755_MONOMER

5. ATP:D-fructose 6-phosphotransferase, EC 2.7.1.1, 2.7.1.4
   H(+) + ADP + beta-D-fructofuranose 6-phosphate(2-) <=> beta-D-fructofuranose + ATP  (intracellular)
   Genes: LGMK_03080 or LGMK_06655 or MetaCyc_GHM6_618_MONOMER or MetaCyc_GHM6_1377_MONOMER

6. Sucrose 6-phosphate fructohydrolase, EC 3.2.1.26, 3.2.1.-
   H2O + Sucrose 6-phosphate <=> beta-D-fructofuranose + alpha-D-glucose 6-phosphate(2-)  (intracellular)
   Genes: LGMK_03085

7. ATP:alpha-D-glucose 6-phosphotransferase, EC 2.7.1.1, 2.7.1.2
   H(+) + alpha-D-glucose 6-phosphate(2-) + ADP <=> ATP + alpha-D-glucose  (intracellular)
   Genes: LGMK_03205

8. sucrose alpha-glucohydrolase, EC 3.2.1.20, 3.2.1.21, 3.2.1.22, 3.2.1.26, 3.2.1.48
   sucrose + H2O <=> beta-D-fructofuranose + alpha-D-glucose  (intracellular)
   Genes: LGMK_03085

9. 1,4-alpha-D-Glucan glucohydrolase, EC 3.2.1.10, 3.2.1.3
   starch + H2O <=> starch + alpha-D-glucose  (intracellular)
   Genes: LGMK_01315 or LGMK_01895 or LGMK_02410 or LGMK_04975

10. Isomaltose 6-alpha-D-glucanohydrolase, EC 3.2.1.10, 3.2.1.21
   H2O + isomaltose <=> D-glucopyranose + alpha-D-glucose  (intracellular)
   Genes: LGMK_01315 or LGMK_01895 or LGMK_02410 or LGMK_04975 or MetaCyc_GHM6_266_MONOMER or MetaCyc_GHM6_380_MONOMER

11. alpha-D-Glucose 6-phosphate phosphohydrolase, EC 3.1.3.9
   H2O + alpha-D-glucose 6-phosphate(2-) <=> phosphate + alpha-D-glucose  (intracellular)
   Genes: LGMK_03205

12. protein-Npi-phospho-L-histidine:sugar phosphotransferase, EC 2.7.1.69
   2 H(+) + Sucrose 6-phosphate + Protein histidine <=> sucrose + Protein N(pi)-phospho-L-histidine  (intracellular)
   Genes: LGMK_03090

13. sucrose-6F-phosphate phosphohydrolase, EC 3.1.3.24
   sucrose + phosphate <=> sucrose 6(F)-phosphate(2-) + H2O  (intracellular)
   Genes: MetaCyc_GHM6_619_MONOMER

14. beta-D-Glucose 1-phosphate 1,6-phosphomutase, EC 5.4.2.6
   beta-D-glucose 1-phosphate(2-) <=> beta-D-glucose 6-phosphate(2-)  (intracellular)
   Genes: LGMK_07790 or MetaCyc_GHM6_1615_MONOMER

15. UDP-glucose:glycogen 4-alpha-D-glucosyltransferase, EC 2.4.1.12
   UDP + Cellulose <=> UDP-D-glucose(2-) + Cellulose  (intracellular)
   Genes: LGMK_04845

16. 2,6-beta-D-Fructan fructanohydrolase, EC 3.2.1.65
   H2O + Levan <=> Levan  (intracellular)
   Genes: LGMK_06185

Genes: LGMK_07440, MetaCyc_GHM6_1535_MONOMER, LGMK_03760, MetaCyc_GHM6_754_MONOMER, LGMK_03205, LGMK_03780, MetaCyc_GHM6_758_MONOMER, LGMK_03080, LGMK_06655, MetaCyc_GHM6_618_MONOMER, MetaCyc_GHM6_1377_MONOMER, LGMK_03085, LGMK_03090, LGMK_04845, LGMK_07790, MetaCyc_GHM6_1615_MONOMER, LGMK_06185, LGMK_03765, MetaCyc_GHM6_755_MONOMER, LGMK_01315, LGMK_01895, LGMK_02410, LGMK_04975, MetaCyc_GHM6_266_MONOMER, MetaCyc_GHM6_380_MONOMER, MetaCyc_GHM6_619_MONOMER